Valine, leucine, and isoleucine metabolism in Meiothermus timidus DSM 17022
Subsystem of EMBL GEMs Meiothermus timidus DSM 17022, a genome-scale metabolic model of Meiothermus timidus DSM 17022. It holds 18 reactions and 15 genes.
The model file names no subsystems; reactions are grouped by the subsystem or pathway that their identifiers have in BiGG, VMH, KEGG or MetaCyc, so a group may be only a fragment of its pathway.

1. 3-hydroxyisobutyryl-CoA hydrolase, EC 3.1.2.4
   H2O + (S)-3-Hydroxyisobutyryl-CoA → Coenzyme A + H+ + 3-Hydroxy-2-methylpropanoate  (cytosol)

2. 3-hydroxyisobutyrate dehydrogenase, EC 1.1.1.35
   Nicotinamide adenine dinucleotide + 3-Hydroxy-2-methylpropanoate → H+ + Nicotinamide adenine dinucleotide - reduced + (S)-Methylmalonate semialdehyde  (cytosol)

3. Acetolactate synthase, EC 2.2.1.6
   H+ + 2 Pyruvate → (S)-2-Acetolactate + CO2  (cytosol)
   Genes: WP_018467180.1 and WP_026234848.1

4. Ketol-acid reductoisomerase (2,3-dihydroxy-3-methylbutanoate), EC 1.1.1.86
   (R)-2,3-Dihydroxy-3-methylbutanoate + Nicotinamide adenine dinucleotide phosphate ⇌ (S)-2-Acetolactate + H+ + Nicotinamide adenine dinucleotide phosphate - reduced  (cytosol)
   Genes: WP_018467179.1

5. Acyl CoA dehydrogenase  isobutyryl CoA, EC 1.3.99.2
   O2 + 2 Isobutyryl-CoA → 2 H2O + 2 2-Methylprop-2-enoyl-CoA  (cytosol)
   Genes: WP_018466562.1 or WP_018467785.1

6. Dihydroxy-acid dehydratase (2,3-dihydroxy-3-methylbutanoate), EC 4.2.1.9
   (R)-2,3-Dihydroxy-3-methylbutanoate → 3-Methyl-2-oxobutanoate + H2O  (cytosol)
   Genes: WP_018466542.1 or WP_026234754.1

7. 2-isopropylmalate synthase, EC 2.3.3.13
   3-Methyl-2-oxobutanoate + Acetyl-CoA + H2O → 3-Carboxy-3-hydroxy-4-methylpentanoate + Coenzyme A + H+  (cytosol)
   Genes: WP_018467177.1 or WP_018467178.1

8. 2-isopropylmalate hydratase, EC 4.2.1.33
   2-Isopropylmaleate + H2O ⇌ 3-Carboxy-3-hydroxy-4-methylpentanoate  (cytosol)
   Genes: WP_018466629.1 and WP_018466630.1

9. Valine transaminase, EC 2.6.1.6
   2-Oxoglutarate + L-Valine ⇌ 3-Methyl-2-oxobutanoate + L-Glutamate  (cytosol)
   Genes: WP_018467464.1

10. Isoleucine transaminase, EC 2.6.1.42
   2-Oxoglutarate + L-Isoleucine ⇌ (S)-3-Methyl-2-oxopentanoate + L-Glutamate  (cytosol)
   Genes: WP_018467464.1

11. Leucine transaminase (irreversible), EC 2.6.1.67
   4-Methyl-2-oxopentanoate + L-Glutamate → 2-Oxoglutarate + L-Leucine  (cytosol)
   Genes: WP_018467464.1

12. 3-isopropylmalate dehydrogenase, EC 1.1.1.85
   3-Carboxy-2-hydroxy-4-methylpentanoate + Nicotinamide adenine dinucleotide → 3-Carboxy-4-methyl-2-oxopentanoate + H+ + Nicotinamide adenine dinucleotide - reduced  (cytosol)
   Genes: WP_018466631.1

13. 2-Oxo-4-methyl-3-carboxypentanoate decarboxylation, EC 1.1.1.85
   3-Carboxy-4-methyl-2-oxopentanoate + H+ → 4-Methyl-2-oxopentanoate + CO2  (cytosol)
   Genes: WP_018466631.1 (can also be spontaneous)

14. 3-isopropylmalate dehydratase, EC 4.2.1.33
   3-Carboxy-2-hydroxy-4-methylpentanoate ⇌ 2-Isopropylmaleate + H2O  (cytosol)
   Genes: WP_018466629.1 and WP_018466630.1

15. L-threonine deaminase, EC 4.3.1.19
   L-Threonine → 2-Oxobutanoate + Ammonium  (cytosol)
   Genes: WP_018465843.1 or WP_018466586.1

16. 2-aceto-2-hydroxybutanoate synthase, EC 2.2.1.6
   2-Oxobutanoate + H+ + Pyruvate → (S)-2-Aceto-2-hydroxybutanoate + CO2  (cytosol)
   Genes: WP_018467180.1 and WP_026234848.1

17. Ketol-acid reductoisomerase (2-Acetolactate), EC 1.1.1.86
   (S)-2-Aceto-2-hydroxybutanoate + H+ + Nicotinamide adenine dinucleotide phosphate - reduced ⇌ (R)-2,3-Dihydroxy-3-methylpentanoate + Nicotinamide adenine dinucleotide phosphate  (cytosol)
   Genes: WP_018467179.1

18. Dihydroxy-acid dehydratase (2,3-dihydroxy-3-methylpentanoate), EC 4.2.1.9
   (R)-2,3-Dihydroxy-3-methylpentanoate → (S)-3-Methyl-2-oxopentanoate + H2O  (cytosol)
   Genes: WP_018466542.1 or WP_026234754.1